Histidine metabolism in Celeribacter ethanolicus NH195
Subsystem of EMBL GEMs Celeribacter ethanolicus NH195, a genome-scale metabolic model of Celeribacter ethanolicus NH195. It holds 11 reactions and 13 genes.
The model file names no subsystems; reactions are grouped by the subsystem or pathway that their identifiers have in BiGG, VMH, KEGG or MetaCyc, so a group may be only a fragment of its pathway.

reaction | equation | compartment | EC | gene rule | PMID
N-Formyl-L-glutamate amidohydrolase | H2O + N-Formyl-L-glutamate → Formate + L-Glutamate + 2 H+ | cytosol | 3.5.1.68 | WP_066705058.1 | -
Histidinol-phosphate transaminase | L-Glutamate + 3-(Imidazol-4-yl)-2-oxopropyl phosphate → 2-Oxoglutarate + L-Histidinol phosphate | cytosol | 2.6.1.9 | WP_066705169.1 | -
Histidinol-phosphatase | H2O + L-Histidinol phosphate → L-Histidinol + Phosphate | cytosol | 3.1.3.15 | WP_066706877.1 | -
Histidinol dehydrogenase | H2O + L-Histidinol + 2 NAD+ → 3 H+ + L-Histidine + 2 NADH | cytosol | 1.1.1.23 | WP_066710307.1 | -
Phosphoribosylpyrophosphate synthetase | ATP + Alpha-D-Ribose 5-phosphate ⇌ AMP + H+ + 5-Phospho-alpha-D-ribose 1-diphosphate | cytosol | 2.7.6.1 | WP_066705137.1 | -
ATP phosphoribosyltransferase | ATP + 5-Phospho-alpha-D-ribose 1-diphosphate → Diphosphate + 1-(5-Phosphoribosyl)-ATP | cytosol | 2.4.2.17 | WP_066711062.1 | -
Phosphoribosyl-ATP pyrophosphatase | H2O + 1-(5-Phosphoribosyl)-ATP → H+ + Diphosphate + 1-(5-Phosphoribosyl)-AMP | cytosol | 3.6.1.31 | WP_066705601.1 or WP_066708779.1 or WP_066709705.1 | -
Phosphoribosyl-AMP cyclohydrolase | H2O + 1-(5-Phosphoribosyl)-AMP → 1-(5-Phosphoribosyl)-5-[(5-phosphoribosylamino)methylideneamino]imidazole-4-carboxamide | cytosol | 3.5.4.19 | WP_066705601.1 or WP_066708779.1 or WP_066709705.1 | -
1-(5-phosphoribosyl)-5-[(5-phosphoribosylamino)methylideneamino)imidazole-4-carboxamide isomerase | 1-(5-Phosphoribosyl)-5-[(5-phosphoribosylamino)methylideneamino]imidazole-4-carboxamide ⇌ 5-[(5-phospho-1-deoxyribulos-1-ylamino)methylideneamino]-1-(5-phosphoribosyl)imidazole-4-carboxamide | cytosol | 5.3.1.16 | WP_066705592.1 | -
Imidazole-glycerol-3-phosphate synthase | L-Glutamine + 5-[(5-phospho-1-deoxyribulos-1-ylamino)methylideneamino]-1-(5-phosphoribosyl)imidazole-4-carboxamide → 5-Amino-1-(5-Phospho-D-ribosyl)imidazole-4-carboxamide + D-erythro-1-(Imidazol-4-yl)glycerol 3-phosphate + L-Glutamate + H+ | cytosol | 4.1.3.- | WP_066705599.1 or (WP_066705590.1 and WP_066705599.1) | -
Imidazoleglycerol-phosphate dehydratase | D-erythro-1-(Imidazol-4-yl)glycerol 3-phosphate → H2O + 3-(Imidazol-4-yl)-2-oxopropyl phosphate | cytosol | 4.2.1.19 | WP_066705589.1 | -

Genes: WP_066711062.1, WP_066710307.1, WP_066706877.1, WP_066705169.1, WP_066705599.1, WP_066705590.1, WP_066705589.1, WP_066705058.1, WP_066705601.1, WP_066708779.1, WP_066709705.1, WP_066705592.1, WP_066705137.1